Organism: Haloferax litoreum. Proteins placed by automatic annotation (unreviewed entries).

Sub-pathway: UDP-alpha-D-glucuronate from UDP-alpha-D-glucose
Step 1 of 1: UDP-glucose 6-dehydrogenase (EC 1.1.1.22). Genes: GJR96_12735 (A0A6A8GHG5)
  UDP-alpha-D-glucose + 2 NAD(+) + H2O = UDP-alpha-D-glucuronate + 2 NADH + 3 H(+) [RHEA:23596]

Pathway: UDP-alpha-D-glucuronate biosynthesis (nucleotide-sugar biosynthesis) in Haloferax litoreum.
